Organism: Helianthus annuus
Source: MapMan bin assignment (PLAZA 5.0)

Component (1):
HanXRQChr02g0040551

Component (1):
HanXRQChr11g0350101

MapMan bin: Protein translocation > peroxisome > importomer translocation system > receptor export system > Pex1-Pex6 subcomplex
Identifier: 23.4.1.5.1
Parent bin: Protein translocation > peroxisome > importomer translocation system > receptor export system
Child terms with annotated genes: Protein translocation > peroxisome > importomer translocation system > receptor export system > Pex1-Pex6 subcomplex > component Pex1 (1); Protein translocation > peroxisome > importomer translocation system > receptor export system > Pex1-Pex6 subcomplex > component Pex6 (1)
